Organism: Jiangella alkaliphila DSM 45079, genome GCF_900105925.1 (Actinomycetota); 5 of 5 orthologous groups of one pathway present.

- GcvP1, Glycine cleavage system protein P (pyridoxal-binding), N-terminal domain (COG0403; EC 1.4.4.2): BLV05_RS23455 (WP_046770124.1, 954 aa)
- GcvP2, Glycine cleavage system protein P (pyridoxal-binding), C-terminal domain (COG1003; EC 1.4.4.2): BLV05_RS23455 (WP_046770124.1, 954 aa)
- GcvT, Glycine cleavage system protein T (aminomethyltransferase) (COG0404; EC 2.1.2.10): BLV05_RS17550 (WP_197683702.1, 366 aa)
- GcvH, Glycine cleavage system protein H (lipoate-binding) (COG0509): BLV05_RS23495 (WP_046770128.1, 128 aa)
- Lpd, Dihydrolipoyl dehydrogenase (COG1249; EC 1.8.1.4): BLV05_RS03750 (WP_046766410.1, 466 aa), BLV05_RS09125 (WP_046770226.1, 454 aa), BLV05_RS17530 (WP_046770651.1, 460 aa), BLV05_RS22070 (WP_046770468.1, 465 aa), BLV05_RS25450 (WP_046767581.1, 470 aa), BLV05_RS31360 (WP_046768720.1, 466 aa), BLV05_RS34385 (WP_046768909.1, 457 aa)

Pathway or system: Glycine cleavage.
